Organism: Acer truncatum
Source: MapMan bin assignment (PLAZA 5.0)

Genes assigned to this bin (1):
- Atru.BG.128.p

MapMan bin: RNA processing > messenger ribonucleoparticle (mRNP) export > TREX/THO mRNP trafficking complex > THO subcomplex > component THOC3/Tex1
Identifier: 16.10.1.1.3
Parent bin: RNA processing > messenger ribonucleoparticle (mRNP) export > TREX/THO mRNP trafficking complex > THO subcomplex
